acetaldehyde biosynthesis I

Organism: Brachypodium distachyon
Source: BrachypodiumCyc table of 20230103 (computationally predicted pathway/genome database)

Identifier: PWY-6333
Synonyms: anoxic acetaldehyde biosynthesis; flooding related acetaldehyde biosynthesis
Pathway class: Acetaldehyde Biosynthesis
Linked pathways: pyruvate -> glycolysis I (from glucose 6-phosphate)
Evidence in the reference record: experimental
References: PMID 12857811

Summary (from the reference record of this pathway):
Acetaldehyde is one of the products that are released by plants into the atmosphere. This compound is reactive and of immense interest to atmospheric chemists, who are not able to account for large amounts of biogenic acetaldehyde [PMID 19538397]. This pathway describes the biosynthesis of acetaldehyde under flooding conditions. Under these conditions acetaldehyde is primarily emmited from the roots. One source of acetaldehyde is ethanol, which is produced under anoxic conditions. The ethanol is reduced to acetaldehyde by alcohol dehydrogenase enzymes. Another source for acetaldehyde is pyruvate. The roots use glycosis as the main source of ATP under flooding, resulting in pyruvate formation. The pyruvate is decarboxylated by the pyruvate decarboxylase (PDC) to form acetaldehyde. Pyruvic decarboxylase (PDC) is essential for the survival of plants under anaerobic conditions [PMID 8806407]. Sequence comparison of cis-regulating signals of acetaldehyde dehydrogenase (adh) from different species such as Nicotiana tabacum, Pisum sativum and Zea mays showed that a short stretch of the promoter region may be involved in the anaerobic regulation of plant adh genes [PMID 3309331].

Reaction steps:
1. ethanol + NAD+ <=> acetaldehyde + NADH + H+ (EC 1.1.1.1; ALCOHOL-DEHYDROG-RXN)
   enzyme: alcohol dehydrogenase, encoded by Bradi4g22630, Bradi4g22620, Bradi4g22610, Bradi3g55220, Bradi3g49740, Bradi3g20810, Bradi1g71890, Bradi1g71880, Bradi1g21308, Bradi1g21305, Bradi1g21300

Genes (11): Bradi4g22630, Bradi4g22620, Bradi4g22610, Bradi3g55220, Bradi3g49740, Bradi3g20810, Bradi1g71890, Bradi1g71880, Bradi1g21308, Bradi1g21305, Bradi1g21300
